Organism: Halomonas huangheensis. Proteins placed by automatic annotation (unreviewed entries).

Sub-pathway: sn-glycerol 3-phosphate from glycerol
Step 1 of 1: glycerol kinase (EC 2.7.1.30). Genes: glpK (BJB45_07280, W1N1A7)
  glycerol + ATP = sn-glycerol 3-phosphate + ADP + H(+) [RHEA:21644]

Pathway: glycerol degradation via glycerol kinase pathway (polyol metabolism) in Halomonas huangheensis.
